One subsystem of EMBL GEMs Pseudomonas formosensis JCM 18415, a genome-scale metabolic model of Pseudomonas formosensis JCM 18415: 73 reactions and 49 genes.
The model file names no subsystems; reactions are grouped by the subsystem or pathway that their identifiers have in BiGG, VMH, KEGG or MetaCyc, so a group may be only a fragment of its pathway.

1. Adenylate kinase, EC 2.7.4.3
   AMP + ATP ⇌ 2 ADP  (cytosol)
   Genes: WP_090536864.1

2. Adenylate cyclase, EC 4.6.1.1
   ATP → CAMP + Diphosphate  (cytosol)
   Genes: WP_090537845.1

3. 3',5'-cyclic-nucleotide phosphodiesterase, EC 3.1.4.53
   CAMP + H2O → AMP + H+  (cytosol)
   Genes: WP_090536330.1 or WP_090537500.1

4. AMP nucleosidase, EC 3.2.2.4
   AMP + H2O → Adenine + Alpha-D-Ribose 5-phosphate  (cytosol)
   Genes: WP_090539068.1

5. Adenine phosphoribosyltransferase, EC 2.4.2.8
   Adenine + 5-Phospho-alpha-D-ribose 1-diphosphate → AMP + Diphosphate  (cytosol)
   Genes: WP_090537563.1

6. Ap4A synthetase, EC 2.7.7
   2 ATP + H+ → P1,P4-Bis(5'-adenosyl) tetraphosphate + Diphosphate  (cytosol)
   Genes: WP_090536619.1

7. Ap4A hydrolase, EC 3.6.1.41
   P1,P4-Bis(5'-adenosyl) tetraphosphate + H2O → 2 ADP + 2 H+  (cytosol)
   Genes: WP_090539256.1

8. ATP amine hydrolysis (spontaneous), EC 3.5.4.18
   ATP + H+ + H2O → ITP + Ammonium  (cytosol)
   Genes: none (spontaneous)

9. Nucleoside-triphosphatase (ITP), EC 3.6.1.5
   H2O + ITP → H+ + IDP + Phosphate  (cytosol)
   Genes: WP_090536465.1

10. Nucleoside triphosphate pyrophosphorylase (itp), EC 3.6.1.8
   H2O + ITP → H+ + IMP + Diphosphate  (cytosol)
   Genes: WP_090540236.1

11. 5'-nucleotidase (IMP), EC 3.1.3.5
   H2O + IMP → Inosine + Phosphate  (cytosol)
   Genes: WP_090537682.1

12. Insosine kinase, EC 2.7.1.73
   ATP + Inosine → ADP + H+ + IMP  (cytosol)

13. Cytosine deaminase, EC 3.5.4.1
   Cytosine + H+ + H2O → Ammonium + Uracil  (cytosol)
   Genes: WP_090536846.1

14. Uracil phosphoribosyltransferase, EC 2.4.2.9
   5-Phospho-alpha-D-ribose 1-diphosphate + Uracil → Diphosphate + UMP  (cytosol)
   Genes: WP_090535812.1 or WP_090540218.1

15. 5'-nucleotidase (UMP), EC 3.1.3.5
   H2O + UMP → Phosphate + Uridine  (cytosol)
   Genes: WP_090537682.1 or WP_090538923.1

16. Uridine kinase  ATPUridine, EC 2.7.1.48
   ATP + Uridine → ADP + H+ + UMP  (cytosol)

17. UMP kinase, EC 2.7.4.4
   ATP + UMP ⇌ ADP + UDP  (cytosol)
   Genes: WP_090536225.1 or WP_090537798.1

18. Cytidylate kinase (CMP), EC 2.7.4.25
   ATP + CMP ⇌ ADP + CDP  (cytosol)
   Genes: WP_090537798.1

19. Nucleoside-diphosphate kinase (ATP:CDP), EC 2.7.4.6
   ATP + CDP ⇌ ADP + CTP  (cytosol)
   Genes: WP_090540980.1

20. Nucleoside-triphosphatase (CTP), EC 3.6.1.5
   CTP + H2O → CDP + H+ + Phosphate  (cytosol)
   Genes: WP_090536465.1

21. Ribonucleoside-diphosphate reductase (CDP), EC 1.17.4.1
   CDP + Reduced thioredoxin → DCDP + H2O + Oxidized thioredoxin  (cytosol)
   Genes: WP_090538622.1 or WP_090538831.1 or (WP_090538993.1 and WP_090538995.1) or (WP_090538831.1 and WP_090538993.1 and WP_090538995.1) or (WP_090538993.1 and WP_090538995.1 and WP_090540662.1)

22. Cytidylate kinase (dCMP), EC 2.7.4.25
   ATP + DCMP ⇌ ADP + DCDP  (cytosol)
   Genes: WP_090537798.1

23. Nucleoside-diphosphate kinase (ATP:dCDP), EC 2.7.4.6
   ATP + DCDP ⇌ ADP + DCTP  (cytosol)
   Genes: WP_090540980.1

24. DCTP deaminase, EC 3.5.4.13
   DCTP + H+ + H2O → DUTP + Ammonium  (cytosol)
   Genes: WP_090537535.1

25. DUTP diphosphatase, EC 3.6.1.23
   DUTP + H2O → DUMP + H+ + Diphosphate  (cytosol)
   Genes: WP_090540409.1

26. 5'-nucleotidase (dUMP), EC 3.1.3.89
   DUMP + H2O → Deoxyuridine + Phosphate  (cytosol)
   Genes: WP_090538923.1

27. Deoxyuridine kinase (ATP:Deoxyuridine), EC 2.7.1.21
   ATP + Deoxyuridine → ADP + DUMP + H+  (cytosol)

28. Thymidylate synthase, EC 2.1.1.45
   DUMP + 5,10-Methylenetetrahydrofolate → 7,8-Dihydrofolate + DTMP  (cytosol)
   Genes: WP_090537139.1 or WP_090539080.1

29. DTMP kinase, EC 2.7.4.9
   ATP + DTMP ⇌ ADP + DTDP  (cytosol)
   Genes: WP_090538605.1

30. Nucleoside-diphosphate kinase (ATP:dTDP), EC 2.7.4.6
   ATP + DTDP ⇌ ADP + DTTP  (cytosol)
   Genes: WP_090540980.1

31. Nucleoside triphosphate pyrophosphorylase (dttp), EC 3.6.1.19
   DTTP + H2O → DTMP + H+ + Diphosphate  (cytosol)
   Genes: WP_090536862.1

32. 5'-nucleotidase (dTMP), EC 3.1.3.89
   DTMP + H2O → Phosphate + Thymidine  (cytosol)
   Genes: WP_090537682.1 or WP_090538923.1

33. Nucleoside-diphosphate kinase (ATP:dUDP), EC 2.7.4.6
   ATP + DUDP ⇌ ADP + DUTP  (cytosol)
   Genes: WP_090540980.1

34. Nucleoside triphosphate pyrophosphorylase (dctp), EC 3.6.1.65
   DCTP + H2O → DCMP + H+ + Diphosphate  (cytosol)
   Genes: WP_090536862.1

35. 5'-nucleotidase (dCMP), EC 3.1.3.89
   DCMP + H2O → Deoxycytidine + Phosphate  (cytosol)
   Genes: WP_090537682.1

36. Nucleoside triphosphate pyrophosphorylase (ctp), EC 3.6.1.8
   CTP + H2O → CMP + H+ + Diphosphate  (cytosol)
   Genes: WP_090536862.1

37. Diguanylate cyclase
   2 GTP → 2 Diphosphate + Cyclic diguanosine monophosphate  (cytosol)
   Genes: WP_090536318.1 or WP_090536330.1 or WP_090536397.1 or WP_090536437.1 or WP_090537670.1 or WP_090538401.1 or WP_090538685.1 or WP_090538827.1 or WP_090539111.1 or WP_090539590.1 or WP_090539921.1 or WP_090540246.1 or WP_090540604.1 or WP_090540872.1

38. GTP amine hydrolysis (spontaneous)
   GTP + H+ + H2O → Ammonium + XTP  (cytosol)
   Genes: none (spontaneous)

39. Nucleoside triphosphate pyrophosphorylase (xtp), EC 3.6.1.66
   H2O + XTP → H+ + Diphosphate + Xanthosine 5'-phosphate  (cytosol)
   Genes: WP_090540236.1

40. 5'-nucleotidase (XMP), EC 3.1.3.5
   H2O + Xanthosine 5'-phosphate → Phosphate + Xanthosine  (cytosol)
   Genes: WP_090537682.1

41. Guanylate cyclase, EC 4.6.1.2
   GTP → 3',5'-Cyclic GMP + Diphosphate  (cytosol)
   Genes: WP_090537845.1

42. 3',5'-cyclic-nucleotide phosphodiesterase, EC 3.1.4.35
   3',5'-Cyclic GMP + H2O → GMP + H+  (cytosol)
   Genes: WP_090536330.1

43. Guanylate kinase (GMP:ATP), EC 2.7.4.8
   ATP + GMP ⇌ ADP + GDP  (cytosol)
   Genes: WP_090539314.1

44. 5'-nucleotidase (GMP), EC 3.1.3.5
   GMP + H2O → Guanosine + Phosphate  (cytosol)
   Genes: WP_090537682.1

45. Purine-nucleoside phosphorylase (Guanosine), EC 2.4.2.15
   Guanosine + Phosphate ⇌ Guanine + Alpha-D-Ribose 1-phosphate  (cytosol)

46. Guanine deaminase, EC 3.5.4.3
   Guanine + H+ + H2O → Ammonium + Xanthine  (cytosol)
   Genes: WP_090538209.1

47. Xanthine phosphoribosyltransferase, EC 2.4.2.8
   5-Phospho-alpha-D-ribose 1-diphosphate + Xanthine → Diphosphate + Xanthosine 5'-phosphate  (cytosol)

48. Guanine phosphoribosyltransferase, EC 2.4.2.8
   Guanine + 5-Phospho-alpha-D-ribose 1-diphosphate → GMP + Diphosphate  (cytosol)
   Genes: WP_090535814.1

49. Hypoxanthine phosphoribosyltransferase (Hypoxanthine), EC 2.4.2.8
   Hypoxanthine + 5-Phospho-alpha-D-ribose 1-diphosphate → IMP + Diphosphate  (cytosol)
   Genes: WP_090535814.1

50. Linear diguanylate phosphodiesterase
   H2O + 5-Phosphoguanylyl(3->5)guanosine → 2 GMP + H+  (cytosol)

51. Nucleoside-diphosphate kinase (ATP:GDP), EC 2.7.4.6
   ATP + GDP ⇌ ADP + GTP  (cytosol)
   Genes: WP_090540980.1

52. Nucleoside-diphosphate kinase (ATP:UDP), EC 2.7.4.6
   ATP + UDP ⇌ ADP + UTP  (cytosol)
   Genes: WP_090540980.1

53. Nucleoside triphosphate pyrophosphorylase (utp), EC 3.6.1.8
   H2O + UTP → H+ + Diphosphate + UMP  (cytosol)
   Genes: WP_090536862.1

54. Nicotinate-nucleotide adenylyltransferase, EC 2.7.7.18
   ATP + H+ + Nicotinate D-ribonucleotide ⇌ Deamino-NAD+ + Diphosphate  (cytosol)
   Genes: WP_090538318.1

55. 5'-nucleotidase (CMP), EC 3.1.3.91
   CMP + H2O → Cytidine + Phosphate  (cytosol)
   Genes: WP_090537682.1

56. ATP:cytidine 5'-phosphotransferase, EC 2.7.1.48
   ATP + Cytidine → ADP + CMP + H+  (cytosol)

57. 5'-nucleotidase (AMP), EC 3.1.3.5
   AMP + H2O → Adenosine + Phosphate  (cytosol)
   Genes: WP_090537682.1

58. Nucleoside-triphosphatase (GTP), EC 3.6.5.6
   GTP + H2O → GDP + H+ + Phosphate  (cytosol)
   Genes: WP_090536465.1

59. Nucleoside triphosphate pyrophosphorylase (gtp), EC 3.6.1.8
   GTP + H2O → GMP + H+ + Diphosphate  (cytosol)
   Genes: WP_090536862.1 or WP_090540477.1

60. Nucleoside triphosphate pyrophosphorylase (atp), EC 3.6.1.8
   ATP + H2O → AMP + H+ + Diphosphate  (cytosol)
   Genes: WP_090536862.1

61. Ribonucleoside-diphosphate reductase (ADP), EC 1.17.4.1
   ADP + Reduced thioredoxin → DADP + H2O + Oxidized thioredoxin  (cytosol)
   Genes: WP_090538622.1 or WP_090538831.1 or (WP_090538993.1 and WP_090538995.1) or (WP_090538831.1 and WP_090538993.1 and WP_090538995.1) or (WP_090538993.1 and WP_090538995.1 and WP_090540662.1)

62. Deoxyadenylate kinase, EC 2.7.4.3
   ATP + DAMP ⇌ ADP + DADP  (cytosol)
   Genes: WP_090536864.1 or WP_090539263.1

63. Nucleoside-diphosphate kinase (ATP:dADP), EC 2.7.4.6
   ATP + DADP ⇌ ADP + DATP  (cytosol)
   Genes: WP_090540980.1

64. Nucleoside triphosphate pyrophosphorylase (datp), EC 3.6.1.19
   DATP + H2O → DAMP + H+ + Diphosphate  (cytosol)
   Genes: WP_090536862.1

65. 5'-nucleotidase (dAMP), EC 3.1.3.89
   DAMP + H2O → Deoxyadenosine + Phosphate  (cytosol)
   Genes: WP_090537682.1

66. Ribonucleoside-diphosphate reductase (GDP), EC 1.17.4.1
   GDP + Reduced thioredoxin → DGDP + H2O + Oxidized thioredoxin  (cytosol)
   Genes: WP_090538622.1 or WP_090538831.1 or (WP_090538993.1 and WP_090538995.1) or (WP_090538831.1 and WP_090538993.1 and WP_090538995.1) or (WP_090538993.1 and WP_090538995.1 and WP_090540662.1)

67. Deoxyguanylate kinase (dGMP:ATP), EC 2.7.4.8
   ATP + DGMP ⇌ ADP + DGDP  (cytosol)
   Genes: WP_090539314.1

68. Nucleoside-diphosphate kinase (ATP:dGDP), EC 2.7.4.6
   ATP + DGDP ⇌ ADP + DGTP  (cytosol)
   Genes: WP_090540980.1

69. Nucleoside triphosphate pyrophosphorylase (dgtp), EC 3.6.1.19
   DGTP + H2O → DGMP + H+ + Diphosphate  (cytosol)
   Genes: WP_090536862.1 or WP_090540477.1

70. 5'-nucleotidase (dGMP), EC 3.1.3.89
   DGMP + H2O → Deoxyguanosine + Phosphate  (cytosol)
   Genes: WP_090537682.1

71. Nucleoside triphosphate tripolyhydrolase, EC 3.1.5.1
   DGTP + H2O → Deoxyguanosine + Inorganic triphosphate  (cytosol)
   Genes: WP_090537228.1

72. Ribonucleoside-diphosphate reductase (UDP), EC 1.17.4.1
   Reduced thioredoxin + UDP → DUDP + H2O + Oxidized thioredoxin  (cytosol)
   Genes: WP_090538622.1 or WP_090538831.1 or (WP_090538993.1 and WP_090538995.1) or (WP_090538831.1 and WP_090538993.1 and WP_090538995.1) or (WP_090538993.1 and WP_090538995.1 and WP_090540662.1)

73. Ribonucleoside-triphosphate reductase (GTP) (flavodoxin)
   GTP + Flavodoxin (reduced) - obsolete → DGTP + H2O + Flavodoxin (oxidized) - obsolete  (cytosol)

Subsystem: Nucleotide Salvage Pathway